Organism: Phyllostachys edulis
Source: MapMan bin assignment (PLAZA 5.0)

Genes assigned to this bin (3):
- PH02Gene41528
- PH02Gene22394
- PH02Gene15641

MapMan bin: Multi-process regulation > Programmed Cell Death (PCD) system > PCD suppressor (BON)
Identifier: 27.2.5
Parent bin: Multi-process regulation > Programmed Cell Death (PCD) system
